Gemmobacter-aquarius (paromita98/RECONSTRUCTION-OF-GENOME-SCALE-METABOLIC-MODEL): L-lysine degradation VI
Organism: Paragemmobacter aquarius
4 reactions.

reaction | equation | compartment | EC | gene rule | PMID
rxn00317_c0: L-Lysine:2-oxoglutarate 6-aminotransferase | 2-Oxoglutarate + L-Lysine <-> L-Glutamate + 2-Aminoadipate 6-semialdehyde | cytosol | 2.6.1.36 | - | -
rxn02226_c0: L-2-Aminoadipate-6-semialdehyde:NAD+ 6-oxidoreductase | H2O + NAD + 2-Aminoadipate 6-semialdehyde <-> 2 H+ + NADH + L-2-Aminoadipate | cytosol | 1.2.1.31 | - | -
rxn02227_c0: L-2-Aminoadipate-6-semialdehyde:NADP+ 6-oxidoreductase | H2O + NADP + 2-Aminoadipate 6-semialdehyde <-> 2 H+ + NADPH + L-2-Aminoadipate | cytosol | 1.2.1.31 | - | -
rxn02224_c0: L-2-Aminoadipate-6-semialdehyde:NAD(P)+ 6-oxidoreductase | PPi + alpha-Aminoadipoyl-C6-AMP -> ATP + L-2-Aminoadipate | cytosol | 1.2.1.31 | - | -